LPS lipid A biosynthesis in Vreelandella populi

Class: Bacterial outer membrane biogenesis. Proteins placed by automatic annotation (unreviewed entries).

Member: glucosamine-1-phosphate N-acetyltransferase (EC 2.3.1.157); UDP-N-acetylglucosamine diphosphorylase (EC 2.7.7.23). Genes: glmU (ELY37_06695, A0A3S1E9A3)
  alpha-D-glucosamine 1-phosphate + acetyl-CoA = N-acetyl-alpha-D-glucosamine 1-phosphate + CoA + H(+) [RHEA:13725]
  N-acetyl-alpha-D-glucosamine 1-phosphate + UTP + H(+) = UDP-N-acetyl-alpha-D-glucosamine + diphosphate [RHEA:13509]
Member: UDP-3-O-(3-hydroxymyristoyl)glucosamine N-acyltransferase (EC 2.3.1.191). Genes: lpxD (ELY37_12005, A0A3S0WNY8)
  a UDP-3-O-[(3R)-3-hydroxyacyl]-alpha-D-glucosamine + a (3R)-hydroxyacyl-[ACP] = a UDP-2-N,3-O-bis[(3R)-3-hydroxyacyl]-alpha-D-glucosamine + holo-[ACP] + H(+) [RHEA:53836]
Member: lipid-A-disaccharide synthase (EC 2.4.1.182). Genes: lpxB (ELY37_11990, A0A3S0YK63)
  a lipid X + a UDP-2-N,3-O-bis[(3R)-3-hydroxyacyl]-alpha-D-glucosamine = a lipid A disaccharide + UDP + H(+) [RHEA:67828]
